MapMan bin: Phytohormone action > signalling peptides > NCRP (non-cysteine-rich-peptide) category > phytosulfokine activity > pythosulfokine precursor polypeptide (PSK)
Species: Durio zibethinus
Database: MapMan bin assignment (PLAZA 5.0)
Identifier: 11.10.1.2.1
Parent bin: Phytohormone action > signalling peptides > NCRP (non-cysteine-rich-peptide) category > phytosulfokine activity

Genes assigned to this bin (15):
- Duzib147G1196
- Duzib264G0169
- Duzib248G0626
- Duzib150G0771
- Duzib093G0345
- Duzib187G0009
- Duzib128G0603
- Duzib248G1686
- Duzib168G0884
- Duzib116G0348
- Duzib106G0171
- Duzib132G0635
- Duzib093G0672
- Duzib251G0250
- Duzib106G0076
